A KEGG organism pathway
Organism: Deinococcus sp. AJ005 (Prokaryotes > Bacteria > Deinococcota > Deinococcus)
Derived from the reference map by orthology, which does not show that the pathway is active here.

## Reaction sequence 1
Step 1: Acetyl-CoA <=> Acetyl phosphate. Acetyl-CoA + Orthophosphate <=> CoA + Acetyl phosphate (R00230, EC 2.3.1.8). Catalysed by phosphate acetyltransferase: DAAJ005_17910.
Step 2: Acetyl phosphate <=> Acetate. ATP + Acetate <=> ADP + Acetyl phosphate (R00315, EC 2.7.2.1). Catalysed by acetate kinase: DAAJ005_17915.

## Reaction sequence 2 (genes listed for only part of it)
Step 1: Acetyl-CoA => Pyruvate. Reaction R01196 or R10866. No gene is listed for this step.
Step 2: Pyruvate => Phosphoenolpyruvate. ATP + Pyruvate + H2O <=> AMP + Phosphoenolpyruvate + Orthophosphate (R00199, EC 2.7.9.2). Catalysed by pyruvate, water dikinase: ppsA (DAAJ005_05285).
Step 3: Phosphoenolpyruvate => Oxaloacetate. Orthophosphate + Oxaloacetate <=> H2O + Phosphoenolpyruvate + CO2 (R00345, EC 4.1.1.31). Catalysed by phosphoenolpyruvate carboxylase: DAAJ005_10460.
Step 4: Oxaloacetate => (S)-Malate. (S)-Malate + NAD+ <=> Oxaloacetate + NADH + H+ (R00342, EC 1.1.1.37). Catalysed by malate dehydrogenase: DAAJ005_17085.
Step 5: (S)-Malate <=> Fumarate. (S)-Malate <=> Fumarate + H2O (R01082, EC 4.2.1.2). Catalysed by fumarate hydratase, class II: fumC (DAAJ005_02295).
Step 6: Fumarate <=> Succinate. Quinone + Succinate <=> Hydroquinone + Fumarate (R02164, EC 1.3.5.1). Catalysed by succinate dehydrogenase flavoprotein subunit: DAAJ005_11630; succinate dehydrogenase iron-sulfur subunit: DAAJ005_11625; succinate dehydrogenase cytochrome b subunit: sdhC (DAAJ005_11640); succinate dehydrogenase membrane anchor subunit: DAAJ005_11635.
Step 7: Succinate => Succinyl-CoA. ATP + Succinate + CoA <=> ADP + Orthophosphate + Succinyl-CoA (R00405, EC 6.2.1.5). Catalysed by succinyl-CoA synthetase alpha subunit: sucD (DAAJ005_09910); succinyl-CoA synthetase beta subunit: sucC (DAAJ005_09915).
Step 8: Succinyl-CoA => 2-Oxoglutarate. Reaction R01197. No gene is listed for this step.
Step 9: 2-Oxoglutarate => Isocitrate. Isocitrate + NADP+ <=> 2-Oxoglutarate + CO2 + NADPH + H+ (R00267, EC 1.1.1.42). Catalysed by isocitrate dehydrogenase: DAAJ005_09265, DAAJ005_05595.
Step 10: Isocitrate => cis-Aconitate. Isocitrate <=> cis-Aconitate + H2O (R01900, EC 4.2.1.3). Catalysed by aconitate hydratase: acnA (DAAJ005_12175).
Step 11: cis-Aconitate => Citrate. Citrate <=> cis-Aconitate + H2O (R01325, EC 4.2.1.3). Catalysed by aconitate hydratase: acnA.
Step 12: Citrate => (3S)-Citryl-CoA. Reaction R01322. No gene is listed for this step.
Step 13: (3S)-Citryl-CoA => Oxaloacetate + Acetyl-CoA. Reaction R00354. No gene is listed for this step.

## Further reactions
- Acetyl-CoA => Malonyl-CoA. ATP + Acetyl-CoA + HCO3- <=> ADP + Orthophosphate + Malonyl-CoA (R00742, EC 6.4.1.2). Catalysed by acetyl-CoA carboxylase, biotin carboxylase subunit: accC (DAAJ005_05825); acetyl-CoA carboxylase carboxyl transferase subunit alpha: DAAJ005_14555; acetyl-CoA carboxylase carboxyl transferase subunit beta: DAAJ005_14560; acetyl-CoA carboxylase biotin carboxyl carrier protein: accB (DAAJ005_05820).
- (S)-Methylmalonyl-CoA => (R)-Methylmalonyl-CoA. (R)-Methylmalonyl-CoA <=> (S)-Methylmalonyl-CoA (R02765, EC 5.1.99.1). Catalysed by methylmalonyl-CoA/ethylmalonyl-CoA epimerase: mce (DAAJ005_06490).
- (R)-Methylmalonyl-CoA <=> Succinyl-CoA (R00833, EC 5.4.99.2). Catalysed by methylmalonyl-CoA mutase: scpA (DAAJ005_12100); methylmalonyl-CoA mutase, N-terminal domain: DAAJ005_08175; methylmalonyl-CoA mutase, C-terminal domain: DAAJ005_05650.
- Acetoacetyl-CoA => Acetyl-CoA. 2 Acetyl-CoA <=> CoA + Acetoacetyl-CoA (R00238, EC 2.3.1.9). Catalysed by acetyl-CoA C-acetyltransferase: DAAJ005_10145, DAAJ005_07455, DAAJ005_16475.
- 10-Formyltetrahydrofolate => 5,10-Methenyltetrahydrofolate. 5,10-Methenyltetrahydrofolate + H2O <=> 10-Formyltetrahydrofolate + H+ (R01655, EC 3.5.4.9). Catalysed by methylenetetrahydrofolate dehydrogenase (NADP+) / methenyltetrahydrofolate cyclohydrolase: DAAJ005_06745, folD (DAAJ005_12595).
- 5,10-Methenyltetrahydrofolate => 5,10-Methylenetetrahydrofolate. 5,10-Methylenetetrahydrofolate + NADP+ <=> 5,10-Methenyltetrahydrofolate + NADPH (R01220, EC 1.5.1.5). Catalysed by methylenetetrahydrofolate dehydrogenase (NADP+) / methenyltetrahydrofolate cyclohydrolase: DAAJ005_06745, folD.
- Acetate => Acetyl-CoA. ATP + Acetate + CoA <=> AMP + Diphosphate + Acetyl-CoA (R00235, EC 6.2.1.1). Catalysed by acetyl-CoA synthetase: DAAJ005_05100, acs (DAAJ005_16340).

This pathway is Carbon fixation pathways in prokaryotes - Deinococcus sp. AJ005.
KEGG pathway dein00720
Class: Metabolism > Energy metabolism

Carbon fixation is an important pathway for autotrophs living in various environments. Plants and cyanobacteria fix CO2 as organic compounds using solar energy mainly by the reductive pentose phosphate cycle (also called Calvin cycle, Calvin-Benson cycle, or Calvin-Benson-Bassham cycle). There are, at least, five additional carbon fixation pathways known to exist in autotrophic bacteria and archaea, which differ in reducing compounds, energy source, and oxygen sensitivity of enzymes. (i) The reductive citric acid cycle (Arnon-Buchanan cycle) is found in microaerophiles and anaerobes, such as green sulfur bacteria. In one complete turn of this cycle, four molecules of CO2 are fixed by the enzymes that are sensitive to oxygen, resulting in the production of one molecule of oxaloacetate, which is itself an intermediate of the cycle. (ii) The reductive acetyl-CoA pathway (Wood-Ljungdahl pathway) is found in strictly anaerobic bacteria and archaea (Proteobacteria, Planctomycetes, Spirochaetes, and Euryarchaeota), some of which are methane-forming. A bifunctional enzyme, carbon monoxide dehydrogenase/acetyl-CoA synthase, catalyzes the reactions from CO2 to CO and from CO2 to a methyl group, and then to generate acetyl-CoA. (iii) The 3-hydroxypropionate bicycle is found in some green non-sulphur bacteria of the family Chloroflexaceae. In one complete turn of this bicycle, three molecules of bicarbonate are converted into one molecule of pyruvate. In addition, this bicycle provides the secondary benefit of useful intermediates for biosynthesis: acetyl-CoA, glyoxylate, and succinyl-CoA. (iv) The hydroxypropionate-hydroxybutyrate cycle is found in aerobic Crenarchaeota, Acidianus, Metallosphaera, and Sulfolobales. Some of the intermediates and the carboxylation reactions are the same as in the 3-hydroxypropionate bicycle. One complete turn of this cycle generates two molecules of acetyl-CoA, one of which is reutilized in the the cycle and the other is removed for cell material biosynthesis. (v) The dicarboxylate-hydroxybutyrate cycle was named after its intermediates: succinate (a kind of dicarboxylate) and hydroxybutyrate. This cycle has been found only in Ignicoccus hospitals, a strictly anaerobic hyperthermophilic archaea. Recent genome study suggests that this cycle may exist in Desulfurococcales (to which Ignicoccus belongs) and Thermoproteales (a taxon close to the origin of archaea). The first half of the cycle, from acetyl-CoA to succinate-CoA, corresponds to the reductive citric acid cycle and the latter half of the cycle, from succinate-CoA to two molecules of acetyl-CoA, corresponds to the hydroxypropionate-hydroxybutyrate cycle.

## Modules complete in this genome
- Phosphate acetyltransferase-acetate kinase pathway, acetyl-CoA => acetate (M00579)
